AGORA2 Paenibacillus alvei DSM 29: Phenylalanine metabolism
Organism: Paenibacillus alvei DSM 29
14 reactions and 25 genes.
Reactions are grouped by the subsystem they have in other AGORA2 strains.

1. 3-deoxy-D-arabino-heptulosonate 7-phosphate synthetase (DDPA), EC 4.1.2.15
   D-Erythrose 4-phosphate + H2O + Phosphoenolpyruvate → 2-Dehydro-3-deoxy-D-arabino-heptonate 7-phosphate + phosphate  (cytoplasm)
   Genes: unknown genes and (g.25496.CDS.2515 or g.25496.CDS.3403)
   MetaNetX MNXR1486

2. 3-dehydroquinate synthase (DHQS), EC 4.2.3.4
   2-Dehydro-3-deoxy-D-arabino-heptonate 7-phosphate → 3-Dehydroquinate + phosphate  (cytoplasm)
   Genes: g.25496.CDS.2206
   MetaNetX MNXR1594

3. 3-dehydroquinate dehydratase, irreversible (DHQTi), EC 4.2.1.10
   3-Dehydroquinate → 3-Dehydroshikimate + H2O  (cytoplasm)
   Genes: g.25496.CDS.2333
   MetaNetX MNXR55233

4. shikimate dehydrogenase (SHK3Dr), EC 1.1.1.25
   3-Dehydroshikimate + H+ + NADPH ⇌ NADP+ + Shikimate  (cytoplasm)
   Genes: g.25496.CDS.3870
   MetaNetX MNXR55917

5. shikimate kinase (SHKK), EC 2.7.1.71
   ATP + Shikimate → ADP + H+ + Shikimate 5-phosphate  (cytoplasm)
   Genes: 1206781.3.3554_1.peg
   MetaNetX MNXR4842

6. 3-phosphoshikimate 1-carboxyvinyltransferase (PSCVT), EC 2.5.1.19
   Phosphoenolpyruvate + Shikimate 5-phosphate ⇌ 5-O-(1-Carboxyvinyl)-3-phosphoshikimate + phosphate  (cytoplasm)
   Genes: 1206781.3.3556.peg
   MetaNetX MNXR4464

7. chorismate synthase (CHORS), EC 4.2.3.5
   5-O-(1-Carboxyvinyl)-3-phosphoshikimate → chorismate + phosphate  (cytoplasm)
   Genes: 1206781.3.2839_9.peg
   MetaNetX MNXR1160

8. chorismate mutase (CHORM), EC 5.4.99.5
   chorismate → Prephenate  (cytoplasm)
   Genes: 1206781.3.2270_10.peg or 1206781.3.2841_11.peg
   MetaNetX MNXR1159

9. L-arogenate:2-oxoglutarate aminotransferase (LARGNAT), EC 2.6.1.57
   L-Arogenate + Oxaloacetate ⇌ L-aspartate + Prephenate  (cytoplasm)
   Genes: 1206781.3.1210_21.peg or 1206781.3.2848_17_20.peg or 1206781.3.2848_17_20.peg or 1206781.3.3302_17_20.peg or 1206781.3.3302_17_20.peg or 1206781.3.3306_21.peg or 1206781.3.3742_21.peg or 1206781.3.4463_21.peg or 1206781.3.4569_21.peg or 1206781.3.5588_21.peg or 1206781.3.5608_21.peg or 1206781.3.6495_21.peg or 1206781.3.867_20.peg
   MetaNetX MNXR8691

10. prephenate dehydratase (PPNDH), EC 4.2.1.51
   H+ + Prephenate → CO2 + H2O + keto-phenylpyruvate  (cytoplasm)
   Genes: 1206781.3.3101_13.peg
   MetaNetX MNXR4404

11. Phenylalanine Transaminase (PHETA1), EC 2.6.1.1, 2.6.1.42, 2.6.1.5, 2.6.1.57, 2.6.1.58, 2.6.1.9
   2-Oxoglutarate + L-phenylalanine ⇌ L-glutamate + keto-phenylpyruvate  (cytoplasm)
   Genes: 1206781.3.1210_21.peg or 1206781.3.2848_17_20.peg or 1206781.3.2848_17_20.peg or 1206781.3.3302_17_20.peg or 1206781.3.3302_17_20.peg or 1206781.3.3306_21.peg or 1206781.3.3742_21.peg or 1206781.3.4463_21.peg or 1206781.3.4569_21.peg or 1206781.3.5588_21.peg or 1206781.3.5608_21.peg or 1206781.3.6495_21.peg or 1206781.3.867_20.peg
   Rhea 25155; KEGG R00694; MetaNetX MNXR102631

12. Phenylpyruvate:Oxygen Oxidoreductase (Hydroxylating, Decarboxylating) (PPOR), EC 1.13.11.27
   O2 + keto-phenylpyruvate → 2-Hydroxyphenylacetate + CO2  (cytoplasm)
   Genes: g.25496.CDS.3264 or g.25496.CDS.3264
   Rhea 31110; KEGG R01372; MetaNetX MNXR103126

13. 4-hydroxy-2-oxopentanoate aldolase (HOPNTAL), EC 4.1.3.39
   4-Hydroxy-2-oxopentanoate → Acetaldehyde + Pyruvate  (cytoplasm)
   Genes: g.25496.CDS.3747 or g.25496.CDS.3747
   MetaNetX MNXR2997

14. L-Phenylalanine Carboxy-Lyase (PHYCBOXL), EC 4.1.1.28, 4.1.1.53
   H+ + L-phenylalanine → CO2 + 2-phenylethanamine  (cytoplasm)
   Genes: g.25496.CDS.1316
   Rhea 19720; KEGG R00699; MetaNetX MNXR102650